A KEGG organism pathway
Organism: Mycolicibacter heraklionensis (Prokaryotes > Bacteria > Actinomycetota > Mycolicibacter)
Projected from a reference pathway through KEGG orthologs, so not all of it need apply to this organism.

## Reactions
* 1,2-Dichloroethane => 2-Chloroethanol. 1,2-Dichloroethane + H2O <=> 2-Chloroethanol + Hydrochloric acid (R05284, EC 3.8.1.5). Catalysed by haloalkane dehalogenase: K3U94_22025, K3U94_15770.
* Chloroacetaldehyde => Chloroacetic acid. Chloroacetaldehyde + NAD+ + H2O <=> Chloroacetic acid + NADH + H+ (R05286, EC 1.2.1.3). Catalysed by aldehyde dehydrogenase (NAD+): K3U94_22905, K3U94_01145, K3U94_15785, K3U94_19190, K3U94_19685, K3U94_19915, K3U94_20340.
* trans-1,3-Dichloropropene => trans-3-Chloro-2-propene-1-ol. trans-1,3-Dichloropropene + H2O <=> trans-3-Chloro-2-propene-1-ol + Hydrochloric acid (R05367, EC 3.8.1.5). Catalysed by haloalkane dehalogenase: K3U94_22025, K3U94_15770.
* trans-3-Chloro-2-propene-1-ol => trans-3-Chloroallyl aldehyde. trans-3-Chloro-2-propene-1-ol + NAD+ <=> trans-3-Chloroallyl aldehyde + NADH + H+ (R05233, EC 1.1.1.1). Catalysed by alcohol dehydrogenase: K3U94_00735, K3U94_09720, K3U94_13560; S-(hydroxymethyl)glutathione dehydrogenase / alcohol dehydrogenase: K3U94_00905, K3U94_20390; alcohol dehydrogenase, propanol-preferring: K3U94_00405, K3U94_11145.
* trans-3-Chloroallyl aldehyde => trans-3-Chloroacrylic acid. trans-3-Chloroallyl aldehyde + H2O <=> trans-3-Chloroacrylic acid + 2 H+ (R05237, EC 1.2.1.3). Catalysed by aldehyde dehydrogenase (NAD+): K3U94_22905, K3U94_01145, K3U94_15785, K3U94_19190, K3U94_19685, K3U94_19915, K3U94_20340.
* cis-1,3-Dichloropropene => cis-3-Chloro-2-propene-1-ol. cis-1,3-Dichloropropene + H2O <=> cis-3-Chloro-2-propene-1-ol + Hydrochloric acid (R05368, EC 3.8.1.5). Catalysed by haloalkane dehalogenase: K3U94_22025, K3U94_15770.
* cis-3-Chloro-2-propene-1-ol => cis-3-Chloroallyl aldehyde. cis-3-Chloro-2-propene-1-ol + NAD+ <=> cis-3-Chloroallyl aldehyde + NADH + H+ (R05234, EC 1.1.1.1). Catalysed by alcohol dehydrogenase: K3U94_00735, K3U94_09720, K3U94_13560; S-(hydroxymethyl)glutathione dehydrogenase / alcohol dehydrogenase: K3U94_00905, K3U94_20390; alcohol dehydrogenase, propanol-preferring: K3U94_00405, K3U94_11145.
* cis-3-Chloroallyl aldehyde => cis-3-Chloroacrylic acid. cis-3-Chloroallyl aldehyde + H2O <=> cis-3-Chloroacrylic acid + 2 H+ (R05238, EC 1.2.1.3). Catalysed by aldehyde dehydrogenase (NAD+): K3U94_22905, K3U94_01145, K3U94_15785, K3U94_19190, K3U94_19685, K3U94_19915, K3U94_20340.

This pathway is Chloroalkane and chloroalkene degradation - Mycolicibacter heraklionensis.
KEGG pathway mher00625
Class: Metabolism > Xenobiotics biodegradation and metabolism
